syringetin biosynthesis

Organism: Zea mays B97
Source: MaizeGDB_E2P2_B97 E2P2 pathway table (computationally predicted pathway/genome database)

Reaction steps:
1. (+)-dihydrokaempferol + NADPH + dioxygen => (+)-taxifolin + NADP+ + H2O (EC 1.14.13.21; RXN-525)
   no enzyme is linked to this step in the database
2. (+)-taxifolin + dioxygen + NADPH + H+ => (+)-dihydromyricetin + NADP+ + H2O (EC 1.14.13; RXN-13718)
   no enzyme is linked to this step in the database
3. (+)-dihydromyricetin + 2-oxoglutarate + dioxygen => myricetin + succinate + CO2 + H2O (EC 1.14.20.6; RXN-8450)
   no enzyme is linked to this step in the database
4. S-adenosyl-L-methionine + myricetin => H+ + laricitrin + S-adenosyl-L-homocysteine (EC 2.1.1.267; RXN-8451)
   enzyme: flavonoid 3',5'-methyltransferase, encoded by Zm00018ab207060, Zm00018ab207070
5. S-adenosyl-L-methionine + laricitrin => syringetin + S-adenosyl-L-homocysteine + H+ (EC 2.1.1.267; RXN-8452)
   no enzyme is linked to this step in the database

Genes (2): Zm00018ab207060, Zm00018ab207070

Identifier: PWY-5391
Pathway class: Flavonol Biosynthesis
Linked pathways: (+)-dihydrokaempferol -> flavonol biosynthesis
Evidence in the reference record: computational

Summary (from the reference record of this pathway):
General background: The 3',5'-methylated flavonol syringetin and its precursor myricetin has been found throughout the plant kingdom (e.g. [PMID 1367884] [PMID 10856635] [PMID 14690384] [PMID 15806302] but as for many other flavonoids the glycosylated derivatives occur more frequently than their aglycons. The occurrence of laricitrin, the 3'-monomethylated derivative of myricetin and direct precursor for syringetin has been verified during metabolic profiling in plants [PMID 17002441]. That demonstrates the existence of that compound (and its glucosides) on its own, indicating that laricitrin is not merely a transient intermediate of the pathway as assumed earlier. The pharmaceutical importance for human health has been demonstrated for many flavonols (for example pinobanksin biosynthesis, kaempferol glycoside biosynthesis (Arabidopsis), rutin biosynthesis). Similar reports exist with regard to myricetin and its methylated derivatives. The therapeutic potential of these compounds are considerable, as antioxidants as well as their use as anti-inflammatory, antiartherosclerotic and antithrombotic agents that have been revealed in related animal research (reviewed by [PMID 9251891]). Moreover, myricetin was found to reduce the danger of skin cancer, indicating its usefulness as an anticarcinogen [PMID 3128399]. About the pathway: The enzymatic step(s) representing the entry towards the biosynthetic route of syringetin are catalyzed by enzymes that form the intermediate dihydromyricetin. That is the first flavonol bearing three hydroxyl groups on the flavonoid B-ring. Dihydromyricetin is the branch point flavonol that is central to both the formation of syringetin and the biosynthesis of corresponding anthocyanins such as delphinidin (see anthocyanin biosynthesis (delphinidin 3-O-glucoside)) and derivatives thereof (e.g. petunidin, hirsutin, ternatin). The enzymes catalyzing the formation of dihydromyrecetin are cytochrome P450 dependent monooxygenases that either introduce two hydroxyl groups to dihydrokaempferol (flavonoid 3',5'-hydroxylases)(e.g. [PMID 10476065]) or form that compound using the successive interconnection of flavonoid 3'-hydroxylase (e.g. [PMID 10504566]) and flavonoid 3',5'-hydroxylase (e.g. [PMID 10567704]) via dihydroquercetin. The 2-oxoglutarate dependent flavonol synthase catalyzing the formation of flavonols from dihydroflavonols (EC 1.14.11.23) have been found in several plants [PMID 16556978] [PMID 12620339] [PMID 12782296] however the specific conversion of dihyromyricetin to myricetin remains to be corroborated. The final step in the pathway, the 3'- and 5'-O-methylation forming laricitrin and syringetin, respectively is carried out by a unique O-methyltransferase (CrOMT2) that catalyzes two consecutive methylation steps on the same substrate. It was demonstrated that dihydromyricetin was also a suitable substrate for this enzyme. The methylation pattern corresponds to the glycosides and anthocyanins found in Catharanthus roseus which supports the involvement of CrOMT2 in their biosynthesis [PMID 12482447].
